L-methionine biosynthesis via de novo pathway in Aquitalea aquatica

Class: Amino-acid biosynthesis. Proteins placed by automatic annotation (unreviewed entries).

Sub-pathway: L-homoserine from L-aspartate
Step 1 of 3: aspartate kinase (EC 2.7.2.4). Genes: H2Z84_11355 (A0A838Y6H0)
  L-aspartate + ATP = 4-phospho-L-aspartate + ADP [RHEA:23776]
Step 2 of 3: aspartate-semialdehyde dehydrogenase (EC 1.2.1.11). Genes: asd (H2Z84_09880, A0A838Y7Y4)
  L-aspartate 4-semialdehyde + phosphate + NADP(+) = 4-phospho-L-aspartate + NADPH + H(+) [RHEA:24284]

Sub-pathway: O-succinyl-L-homoserine from L-homoserine
Step 1 of 1: homoserine O-succinyltransferase (EC 2.3.1.46). Genes: metXS (H2Z84_06460, A0A838YB76)
  L-homoserine + succinyl-CoA = O-succinyl-L-homoserine + CoA [RHEA:22008]

Sub-pathway: L-homocysteine from O-succinyl-L-homoserine
Step 1 of 1. Genes: metZ (H2Z84_09445, A0A838Y3Z4)
  O-succinyl-L-homoserine + hydrogen sulfide = L-homocysteine + succinate [RHEA:27826]

Sub-pathway: L-methionine from L-homocysteine (MetE route)
Step 1 of 1: 5-methyltetrahydropteroyltriglutamate--homocysteine S-methyltransferase (EC 2.1.1.14). Genes: metE (H2Z84_01825, A0A838XXJ0)
  5-methyltetrahydropteroyltri-L-glutamate + L-homocysteine = tetrahydropteroyltri-L-glutamate + L-methionine [RHEA:21196]

Sub-pathway: L-methionine from L-homocysteine (MetH route)
Step 1 of 1: methionine synthase (EC 2.1.1.13). Genes: metH (H2Z84_08410, A0A838Y181)
  (6S)-5-methyl-5,6,7,8-tetrahydrofolate + L-homocysteine = (6S)-5,6,7,8-tetrahydrofolate + L-methionine [RHEA:11172]

Not placed at a step:
Other members. Genes: H2Z84_11540 (A0A838Y565)
